Lipoprotein biosynthesis (N-acyl transfer) in Alteraurantiacibacter aquimixticola

Class: Protein modification. Proteins placed by automatic annotation (unreviewed entries).

Member: apolipoprotein N-acyltransferase (EC 2.3.1.269). Genes: lnt (E5222_11285, A0A4T3F403)
  N-terminal S-1,2-diacyl-sn-glyceryl-L-cysteinyl-[lipoprotein] + a glycerophospholipid = N-acyl-S-1,2-diacyl-sn-glyceryl-L-cysteinyl-[lipoprotein] + a 2-acyl-sn-glycero-3-phospholipid + H(+) [RHEA:48228]
